Fam161a
Organism: Mus musculus (translated from human by orthology)
Identifier: Q8QZV6
Protein name: Protein FAM161A

Regulation collected from pathway and interaction resources:
- Binding partners, no direction known: Card9 [HuRI, IntAct; PMID 25416956, 31515488]; Cby2 [HuRI, IntAct; PMID 27107012, 32296183]; Ccndbp1 [HuRI, IntAct; PMID 27107012, 32296183]; Cdr2 [HuRI, IntAct; PMID 25416956, 32296183]; Cep70 [HuRI, IntAct; PMID 25416956, 32296183]; Dhx32 [HuRI, IntAct; PMID 25416956, 27107012, 31515488, 32296183]; Fam161a [HuRI, IntAct; PMID 25416956, 32296183]; Hmbox1 [HuRI, IntAct; PMID 25416956, 32296183]; Krtap5-20 [HuRI, IntAct; PMID 25416956, 32296183]; Krtap5-21 [HuRI, IntAct; PMID 25416956, 32296183]; Krtap5-24 [HuRI, IntAct; PMID 25416956, 32296183]; Krtap5-25 [HuRI, IntAct; PMID 25416956, 32296183]; Krtap5-4 [HuRI, IntAct; PMID 25416956, 32296183]; Krtap5-5 [HuRI, IntAct; PMID 25416956, 32296183]; Lzts2 [HuRI, IntAct; PMID 25416956, 32296183]; Mdfi [HuRI, IntAct; PMID 25416956, 32296183]; Mid2 [HuRI, IntAct; PMID 25416956, 32296183]; Mtus2 [HuRI, IntAct; PMID 27107012, 32296183]; Pnma2 [HINT, IntAct; PMID 33961781, 25416956]; Poc5 [HuRI, IntAct; PMID 25416956, 29892012, 31515488]; Tfip11 [HuRI, IntAct; PMID 25416956, 27107012, 31515488, 32296183]; Tnip1 [HuRI, IntAct; PMID 25416956, 32296183]; Trim54 [HuRI, IntAct; PMID 25416956, 32296183]; Zbtb1 [HuRI, IntAct; PMID 25416956, 32296183]; Zbtb8a [HuRI, IntAct; PMID 25416956, 32296183]